Fatty acid reduction for biolumincescence in Streptomyces alboniger

Class: Lipid metabolism. Proteins placed by automatic annotation (unreviewed entries).

Member: long-chain-fatty-acyl-CoA reductase (EC 1.2.1.50). Genes: CP975_33460 (A0A5J6HTY7)
  a long-chain fatty aldehyde + NADP(+) + CoA = a long-chain fatty acyl-CoA + NADPH + H(+) [RHEA:15437]
